Dimethylallyl diphosphate biosynthesis in Alkalidesulfovibrio alkalitolerans DSM 16529

Class: Isoprenoid biosynthesis. Proteins placed by automatic annotation (unreviewed entries).

Sub-pathway: dimethylallyl diphosphate from (2E)-4-hydroxy-3-methylbutenyl diphosphate
Step 1 of 1: 4-hydroxy-3-methylbut-2-enyl diphosphate reductase (EC 1.17.7.4). Genes: ispH (dsat_2676, S7UL96)
  isopentenyl diphosphate + 2 oxidized [2Fe-2S]-[ferredoxin] + H2O = (2E)-4-hydroxy-3-methylbut-2-enyl diphosphate + 2 reduced [2Fe-2S]-[ferredoxin] + 2 H(+) [RHEA:24488]
  dimethylallyl diphosphate + 2 oxidized [2Fe-2S]-[ferredoxin] + H2O = (2E)-4-hydroxy-3-methylbut-2-enyl diphosphate + 2 reduced [2Fe-2S]-[ferredoxin] + 2 H(+) [RHEA:24825]
